Membrane bioenergetics in Enterococcus italicus DSM 15952
Subsystem of EMBL GEMs Enterococcus italicus DSM 15952, a genome-scale metabolic model of Enterococcus italicus DSM 15952. It holds 3 reactions and 5 genes.
The model file names no subsystems; reactions are grouped by the subsystem or pathway that their identifiers have in BiGG, VMH, KEGG or MetaCyc, so a group may be only a fragment of its pathway.

- FMN + H+ + NADPH => NADP+ + Flavin mononucleotide reduced in the cytosol. FMN reductase  NADPH dependent, encoded by WP_040366413.1.
- 2 H+ [cytosol] + 0.5 O2 [cytosol] + Menaquinol 7 [cytosol] => H2O [cytosol] + 2 H+ [extracellular space] + Menaquinone 7 [cytosol]. Menaquinol oxidase  71 protons, encoded by WP_007207988.1 and WP_007207989.1.
- H+ + NADH + Menaquinone 7 => NAD+ + Menaquinol 7 in the cytosol. NADH dehydrogenase  Menaquinone 7  no proton, encoded by WP_007207736.1 or NE257_RS05845 [WP_040366420_1].

Genes: WP_007207988.1, WP_007207989.1, WP_040366413.1, WP_007207736.1, NE257_RS05845